# Carbohydrate metabolism > mannose metabolism > aldose 6-phosphate reductase

Organism: Magnolia biondii
Source: MapMan bin assignment (PLAZA 5.0)

Genes assigned to this bin (1):
- MBI09_g13762_MAGBIO

Identifier: 3.6.3
Parent bin: Carbohydrate metabolism > mannose metabolism
